Organism: Asparagus officinalis

Inferred computationally, by protein orthology, from the curated rice pathway; names of forms and residue numbers follow that pathway's proteins.

Steps (the source gives no order):

1. Formation of L-Asn catalyzed by asparagine synthase
Equation: L-Gln + L-Asp + ATP + H2O => PPi + L-Glu + L-Asn + AMP
Takes place in: cytosol
Catalyst: LOC109827898, asparagine synthase (glutamine-hydrolyzing) activity (EC 6.3.5.4)
Where:
  L-Gln = L-glutamine zwitterion
  L-Asp = L-aspartate(1-)
  L-Glu = L-glutamate(1-)
  L-Asn = L-asparagine zwitterion
Follows, from another pathway: Aspartate aminotransferase

2. Aspartate--ammonia ligase
Equation: L-Asp + NH3 + ATP => PPi + L-Asn + AMP
Takes place in: cytosol
Catalyst: LOC109827898, aspartate-ammonia ligase activity (EC 6.3.1.1)

Genes (1): LOC109827898

These steps make up the pathway: Asparagine biosynthesis III
Plant Reactome R-AOF-1119354; GO: L-asparagine biosynthetic process (GO:0070981)

Parent pathway: Amino acid biosynthesis